Organism: Triticum spelta subsp. spelta

Inferred computationally, by protein orthology, from the curated rice pathway; names of forms and residue numbers follow that pathway's proteins.

Steps, following the curated links (steps without a link are placed after those that make their inputs):

Reaction 1: Glycine hydroxymethyltransferase II
Equation: 5,10-methylene-THF + Gly + H2O -> L-Ser + THF
Location: cytosol
Where:
  5,10-methylene-THF = (6R)-5,10-methylenetetrahydrofolic acid
  Gly = glycine zwitterion
  L-Ser = L-serine zwitterion
  THF = (6S)-5,6,7,8-tetrahydrofolate(2-)
Follows, from another pathway: dihydrofolate reductase

Reaction 2: Formate--tetrahydrofolate ligase
Equation: THF + ATP + HCOOH -> ADP + Pi + 10-formyl-THF
Location: cytosol
Catalyst: Homologues of formate--tetrahydrofolate ligase (LOC_OS09G27420.1), formate-tetrahydrofolate ligase activity (EC 6.3.4.3)
Where:
  HCOOH = formate
  10-formyl-THF = 10-formyltetrahydrofolate(2-)
  Homologues of formate--tetrahydrofolate ligase (LOC_OS09G27420.1) = any of TraesTSP5B01G250800, TraesTSP5A01G243500, TraesTSP5D01G254200
Follows, from another pathway: Glycine hydroxymethyltransferase
Followed by: step 3

Reaction 3: an N10-formyl-tetrahydrofolate+L-glutamate+ATP->an N10-formyl-tetrahydrofolate+ADP+phosphate
Equation: an N10-formyl-tetrahydrofolate + L-Glu + ATP -> an N10-formyl-tetrahydrofolate + ADP + Pi
Location: cytosol
Catalyst: tetrahydrofolate synthase, tetrahydrofolylpolyglutamate synthase activity (EC 6.3.2.17)
Where:
  L-Glu = L-glutamate(1-)
  tetrahydrofolate synthase = any of Homologues of folylpolyglutamate synthetase (LOC_OS10G35940.1), Homologues of folylpolyglutamate synthase (LOC_OS03G02030.1), Homologues of Mur ligase family protein (LOC_OS10G40130.1)
  Homologues of folylpolyglutamate synthetase (LOC_OS10G35940.1) = any of TraesTSP1A01G195300, TraesTSP1D01G186400, TraesTSP1B01G200600
  Homologues of folylpolyglutamate synthase (LOC_OS03G02030.1) = any of TraesTSP4D01G408500, TraesTSP5A01G586100, TraesTSP4B01G421800
  Homologues of Mur ligase family protein (LOC_OS10G40130.1) = any of TraesTSP1D01G235300, TraesTSP1B01G235200, TraesTSP1A01G231900

Reaction 4: folylpolyglutamate synthetase
Equation: ATP + a tetrahydrofolate polyglutamate + L-Glu -> ADP + Pi + a tetrahydrofolate polyglutamate
Location: cytosol
Catalyst: tetrahydrofolate synthase, tetrahydrofolylpolyglutamate synthase activity (EC 6.3.2.17)
Follows, from another pathway: Glycine hydroxymethyltransferase; dihydrofolate reductase

Reaction 5: a 5,10-methylene-tetrahydrofolate+L-glutamate+ATP->a 5,10-methylene-tetrahydrofolate+phosphate+ADP
Equation: 5,10-methylenetetrahydrofolate(2-) + L-Glu + ATP -> 5,10-methylenetetrahydrofolate(2-) + Pi + ADP
Location: cytosol
Catalyst: tetrahydrofolate synthase, tetrahydrofolylpolyglutamate synthase activity (EC 6.3.2.17)
Where:
  5,10-methylenetetrahydrofolate(2-) = (6R)-5,10-methylenetetrahydrofolate(2-)
Follows, from another pathway: Glycine hydroxymethyltransferase

Participating genes (12): TraesTSP1A01G195300, TraesTSP1A01G231900, TraesTSP1B01G200600, TraesTSP1B01G235200, TraesTSP1D01G186400, TraesTSP1D01G235300, TraesTSP4B01G421800, TraesTSP4D01G408500, TraesTSP5A01G243500, TraesTSP5A01G586100, TraesTSP5B01G250800, TraesTSP5D01G254200

These steps make up the pathway: Folate polyglutamylation I
Plant Reactome R-TSP-1119617; GO: tetrahydrofolylpolyglutamate biosynthetic process (GO:0046901)

Part of: Cofactor biosyntheses